Organism: Mus musculus (translated from human by orthology)

Regulation collected from pathway and interaction resources:
1. Map3k3 (Mitogen-activated protein kinase kinase kinase 3) acts on [this gene product] [PhosphoPoint, SPIKE; PMID 14743216]
2. Mapk1 (Mitogen-activated protein kinase 1) acts on [this gene product] [SIGNOR, iPTMnet; PMID 22028470]
3. Ripk3 (Receptor-interacting serine/threonine-protein kinase 3) acts on [this gene product] [PhosphoPoint, SPIKE; PMID 14743216]
4. Ar (Androgen receptor) regulates transcription of [this gene product] [HTRIdb; PMID 20610535]
5. Phosphorylation at Thr249 by Mapk1 [PhosphoSite, SIGNOR; PMID 22028470]
6. Binding partners, no direction known: Fez1 [HPRD, Lit-BM-17; PMID 16484223]; Ywhab [DOMINO, HINT, HPRD, IntAct, SPIKE; PMID 15324660, 17353931, 33961781, 35271311, 17145710]; Ywhag [DOMINO, HINT, HPRD, IntAct, SPIKE; PMID 15324660, 17353931, 33961781, 35271311, 17145710]; Ywhaq [DOMINO, HINT, HPRD, IntAct, SPIKE; PMID 15324660, 17353931, 33961781, 35271311, 17145710]; Ywhaz [HINT, IntAct, SPIKE; PMID 15161933, 17353931, 33961781, 35271311, 17145710]

Target: Rai14
Identifier: Q9EP71
Protein name: Ankycorbin